RNA processing > pre-RNA splicing > spliceosome assembly and disassembly > Intron-Lariat Spliceosome (ILS) complex > component ILP1
Manihot esculenta, MapMan bin assignment (MapMan store resource 540)

Identifier: 16.1.5.3.1
Parent bin: RNA processing > pre-RNA splicing > spliceosome assembly and disassembly > Intron-Lariat Spliceosome (ILS) complex

Genes assigned to this bin (1):
- LOC110613339 (transcriptional repressor ILP1)
